Pyrimidine degradation in Hankyongella ginsenosidimutans W1-2-3

Genome GCF_005144965.1 (Alphaproteobacteria); 4 of 7 orthologous groups present.

- SsuD, Pyrimidine monooxygenase RutA (COG2141; EC 1.14.99.46): E6W36_RS16745 (WP_246047854.1, 276 aa)
- RidA, Enamine deaminase RidA (COG0251; EC 3.5.99.10): E6W36_RS03120 (WP_222874387.1, 142 aa), E6W36_RS09015 (WP_246047455.1, 112 aa)
- YdfG, 3-hydroxy acid dehydrogenase (COG4221; 1.1.1.298;EC 1.1.1.381): E6W36_RS01470 (WP_222873536.1, 287 aa), E6W36_RS20390 (WP_281277457.1, 71 aa)
- RutF, NADH-flavin reductase (COG1853; EC 1.5.1.42): E6W36_RS14675 (WP_222874511.1, 150 aa)
Not found in this genome: PncA (COG1335), NfnB (COG0778), UraA (COG2233)
